Organism: Pandoraea oxalativorans. Proteins placed by automatic annotation (unreviewed entries).

Sub-pathway: (S)-dihydroorotate from bicarbonate
Step 1 of 3: carbamoyl-phosphate synthase (glutamine-hydrolyzing) (EC 6.3.5.5); glutaminase (EC 3.5.1.2). Genes: carA (MB84_21300, A0A0E3YER0)
  hydrogencarbonate + L-glutamine + 2 ATP + H2O = carbamoyl phosphate + L-glutamate + 2 ADP + phosphate + 2 H(+) [RHEA:18633]
  L-glutamine + H2O = L-glutamate + NH4(+) [RHEA:15889]
Step 1 of 3: carbamoyl-phosphate synthase (glutamine-hydrolyzing) (EC 6.3.5.5); carbamoyl-phosphate synthase (ammonia) (EC 6.3.4.16). Genes: carB (MB84_21290, A0A1B0RAR7)
  hydrogencarbonate + L-glutamine + 2 ATP + H2O = carbamoyl phosphate + L-glutamate + 2 ADP + phosphate + 2 H(+) [RHEA:18633]
  hydrogencarbonate + NH4(+) + 2 ATP = carbamoyl phosphate + 2 ADP + phosphate + 2 H(+) [RHEA:18029]
Step 2 of 3: aspartate carbamoyltransferase (EC 2.1.3.2). Genes: pyrB (MB84_00810, A0A0E3Y9L8), MB84_21715 (A0A0E3YHU8)
  carbamoyl phosphate + L-aspartate = N-carbamoyl-L-aspartate + phosphate + H(+) [RHEA:20013]
Step 3 of 3: dihydroorotase (EC 3.5.2.3). Genes: pyrC (MB84_08910, A0A0E3YD29)
  (S)-dihydroorotate + H2O = N-carbamoyl-L-aspartate + H(+) [RHEA:24296]

Sub-pathway: orotate from (S)-dihydroorotate (quinone route)
Step 1 of 1: dihydroorotate dehydrogenase (quinone) (EC 1.3.5.2). Genes: pyrD (MB84_14345, A0A0E3YBX8)
  (S)-dihydroorotate + a quinone = orotate + a quinol [RHEA:30187]

Sub-pathway: UMP from orotate
Step 1 of 2: orotate phosphoribosyltransferase (EC 2.4.2.10). Genes: pyrE (MB84_03340, A0A0E3Y8X4)
  orotidine 5'-phosphate + diphosphate = orotate + 5-phospho-alpha-D-ribose 1-diphosphate [RHEA:10380]
Step 2 of 2: orotidine-5'-phosphate decarboxylase (EC 4.1.1.23). Genes: pyrF (MB84_01305, A0A0E3Y8Y5)
  orotidine 5'-phosphate + H(+) = UMP + CO2 [RHEA:11596]

Not placed at a step:
Member. Genes: pyrD (MB84_12740, A0A0E3YDY7)
  (S)-dihydroorotate + A = orotate + AH2 [RHEA:18073]

Pathway: UMP biosynthesis via de novo pathway (pyrimidine metabolism) in Pandoraea oxalativorans.
